Thiamine metabolism in Caldivirga maquilingensis IC-167
Subsystem of KBase model GCF_000018305.1, a genome-scale metabolic model of Caldivirga maquilingensis IC-167. It holds 6 reactions and 5 genes.
The model file names no subsystems; reactions are grouped by the subsystem or pathway that their identifiers have in BiGG, VMH, KEGG or MetaCyc, so a group may be only a fragment of its pathway.

1. ATP:4-amino-5-hydroxymethyl-2-methylpyrimidine 5-phosphotransferase (rxn02484_c0), EC 2.7.1.49
   ATP + Toxopyrimidine ⇌ ADP + H+ + 4-Amino-5-phosphomethyl-2-methylpyrimidine  (cytosol)
   Genes: thiD [CMAQ_RS02310]
   KEGG R03471

2. ATP:4-amino-2-methyl-5-phosphomethylpyrimidine phosphotransferase (rxn03108_c0), EC 2.7.4.7
   ATP + H+ + 4-Amino-5-phosphomethyl-2-methylpyrimidine ⇌ ADP + 4-Amino-2-methyl-5-diphosphomethylpyrimidine  (cytosol)
   Genes: thiD [CMAQ_RS02310]
   KEGG R04509

3. 2-methyl-4-amino-5-hydroxymethylpyrimidine-diphosphate:4-methyl-5-(2-phosphoethyl)-thiazole 2-methyl-4-aminopyridine-5-methenyltransferase (rxn02305_c0), EC 2.5.1.3
   4-Methyl-5--2-phosphoethyl-thiazole + 4-Amino-2-methyl-5-diphosphomethylpyrimidine ⇌ PPi + Thiamine phosphate  (cytosol)
   Genes: (thiD [CMAQ_RS02310] and CMAQ_RS05280) or thiE [CMAQ_RS00315]
   KEGG R03223

4. ATP:thiamin-phosphate phosphotransferase (rxn00438_c0), EC 2.7.4.16
   ATP + H+ + Thiamine phosphate ⇌ ADP + TPP  (cytosol)
   Genes: CMAQ_RS08460
   KEGG R00617

5. ATP:4-methyl-5-(2-hydroxyethyl)-thiazole 2-phosphotransferase (rxn03075_c0), EC 2.7.1.50
   ATP + 4-Methyl-5--2-hydroxyethyl-thiazole ⇌ ADP + H+ + 4-Methyl-5--2-phosphoethyl-thiazole  (cytosol)
   Genes: thiM [CMAQ_RS00320]
   KEGG R04448

6. 1-Deoxy-D-xylulose-5-phosphate pyruvate-lyase (carboxylating) (rxn03909_c0), EC 2.2.1.7
   Pyruvate + H+ + Glyceraldehyde3-phosphate → CO2 + 1-deoxy-D-xylulose5-phosphate  (cytosol)
   KEGG R05636

Genes: thiD, CMAQ_RS05280, thiE, thiM, CMAQ_RS08460